Ifng
Organism: Mus musculus (translated from human by orthology)
Evidence: text mining, prediction, high-throughput screens or automatic expansion of pathway diagrams; not curated as such by hand
Identifier: P01580
Protein name: Interferon gamma

Text-mined or predicted regulation:
1. Cebpb (CCAAT/enhancer-binding protein beta) induces transcription of Ifng [ExTRI; PMID 10995751, 11009091, 11312260, 15878863, 16331681, 17556653, 19521987, 8634139]
2. Irf8 (Interferon regulatory factor 8) induces transcription of Ifng [ExTRI; PMID 10092656, 10358195, 12370291, 12429737, 19074829, 2111015, 21731497, 21862594]
3. Spi1 (Transcription factor PU.1) induces transcription of Ifng [ExTRI; PMID 12130529, 15345588, 19502584, 20585034, 7814871, 9545284]
4. Irf2 (Interferon regulatory factor 2) induces transcription of Ifng [ExTRI; PMID 10454342, 10859338, 12479817, 18281489]
5. Irf9 induces transcription of Ifng [ExTRI; PMID 22252317, 8864350, 9218597]
6. Nr1h3 (Oxysterols receptor LXR-alpha) induces transcription of Ifng [ExTRI; PMID 16484597, 23686490, 24438183]
7. Ahr induces transcription of Ifng [GEREDB; PMID 16289099, 19461128]
8. Esr1 (Estrogen receptor) induces transcription of Ifng [GEREDB, PAZAR, DoRothEA confidence D; PMID 16237062, 18200028]
9. Hmga1 (High mobility group protein HMG-I/HMG-Y) induces transcription of Ifng [ExTRI, GEREDB; PMID 15710911, 7629508]
10. Hr induces transcription of Ifng [ExTRI; PMID 19258311, 8930134]
11. Nfkbiz (NF-kappa-B inhibitor zeta) induces transcription of Ifng [ExTRI; PMID 20876105, 21224476]
12. Nr4a2 (Nuclear receptor subfamily 4 group A member 2) induces transcription of Ifng [ExTRI; PMID 18550828, 19721341]
13. Tfcp2 (Alpha-globin transcription factor CP2) represses transcription of Ifng [ExTRI, GEREDB; PMID 10586050, 23220634]
14. Ybx1 (Y-box-binding protein 1) induces transcription of Ifng [ExTRI; PMID 12446674, 8163940]
15. Zfpm1 (Zinc finger protein ZFPM1) induces transcription of Ifng [ExTRI, GEREDB; PMID 11971000, 21646796]
16. Bcl3 (B-cell lymphoma 3 protein homolog) induces transcription of Ifng [GEREDB; PMID 12424703]
17. Cebpg (CCAAT/enhancer-binding protein gamma) induces transcription of Ifng [GEREDB; PMID 20188772]
18. Dlx4 (Homeobox protein DLX-4) induces transcription of Ifng [ExTRI; PMID 17114181]
19. Dnmt3a (DNA (cytosine-5)-methyltransferase 3A) induces transcription of Ifng [ExTRI; PMID 16724115]
20. Egr2 (E3 SUMO-protein ligase EGR2) induces transcription of Ifng [ExTRI; PMID 18779345]
21. Foxa2 (Hepatocyte nuclear factor 3-beta) induces transcription of Ifng [ExTRI; PMID 18787082]
22. Foxn1 (Forkhead box protein N1) induces transcription of Ifng [ExTRI; PMID 18353770]
23. Foxp1 induces transcription of Ifng [ExTRI; PMID 25238097]
24. Hlx (H2.0-like homeobox protein) induces transcription of Ifng [GEREDB; PMID 14688316]
25. Irf5 (Interferon regulatory factor 5) induces transcription of Ifng [ExTRI; PMID 16824573]
26. Kat5 (Histone acetyltransferase KAT5) induces transcription of Ifng [ExTRI; PMID 23609452]
27. Klf2 (Krueppel-like factor 2) represses transcription of Ifng [GEREDB; PMID 20440076]
28. Maf (Transcription factor Maf) induces transcription of Ifng [ExTRI; PMID 11970994]
29. Mbd1 induces transcription of Ifng [ExTRI; PMID 19074829]
30. Mitf (Microphthalmia-associated transcription factor) induces transcription of Ifng [ExTRI; PMID 24267286]
31. Mta2 (Metastasis-associated protein MTA2) induces transcription of Ifng [ExTRI; PMID 18353770]
32. Ncoa1 (Nuclear receptor coactivator 1) induces transcription of Ifng [ExTRI; PMID 12933903]
33. Nfatc3 induces transcription of Ifng [GEREDB; PMID 12626567]
34. Nfkb2 (Nuclear factor NF-kappa-B p100 subunit) induces transcription of Ifng [GEREDB; PMID 12424703]
35. Nr1i2 (Nuclear receptor subfamily 1 group I member 2) represses transcription of Ifng [GEREDB; PMID 20173028]
36. Nr3c1 (Glucocorticoid receptor) induces transcription of Ifng [GEREDB; PMID 20003332]
37. Rfxank (DNA-binding protein RFXANK) induces transcription of Ifng [ExTRI; PMID 19465385]
38. Sp3 (Transcription factor Sp3) induces transcription of Ifng [ExTRI; PMID 18793716]
39. Tcf12 (Transcription factor 12) induces transcription of Ifng [ExTRI; PMID 18787082]
40. Tp63 (Tumor protein 63) induces transcription of Ifng [ExTRI; PMID 8551218]
41. Tp73 (Tumor protein p73) induces transcription of Ifng [ExTRI; PMID 16135520]
42. Zbtb7b (Zinc finger and BTB domain-containing protein 7B) induces transcription of Ifng [ExTRI; PMID 19062319]
43. Zfp384 induces transcription of Ifng [ExTRI; PMID 20056579]
44. Zfp90 (Zinc finger protein 90) induces transcription of Ifng [IntAct, DoRothEA confidence D; PMID 23543754]
45. Znf148 (Zinc finger protein 148) induces transcription of Ifng [ExTRI; PMID 14654702]
46. Transcription factors without a cited paper, each regulates transcription of Ifng: E2f1, Foxa1, Tfap2c, Tp53 [PAZAR, DoRothEA confidence D]; Ets1 [RegNetwork, TRED, DoRothEA confidence D]